L-methionine biosynthesis via de novo pathway in Salinisphaera orenii subsp. orenii MK-B5

Class: Amino-acid biosynthesis. Proteins placed by automatic annotation (unreviewed entries).

Sub-pathway: L-homoserine from L-aspartate
Step 1 of 3: aspartate kinase (EC 2.7.2.4). Genes: SAOR_07610 (A0A423PQ08)
  L-aspartate + ATP = 4-phospho-L-aspartate + ADP [RHEA:23776]
Step 2 of 3: aspartate-semialdehyde dehydrogenase (EC 1.2.1.11). Genes: asd (SAOR_08565, A0A423PP64)
  L-aspartate 4-semialdehyde + phosphate + NADP(+) = 4-phospho-L-aspartate + NADPH + H(+) [RHEA:24284]
Step 3 of 3: homoserine dehydrogenase (EC 1.1.1.3). Genes: SAOR_00210 (A0A423PXM8)
  L-homoserine + NAD(+) = L-aspartate 4-semialdehyde + NADH + H(+) [RHEA:15757]

Sub-pathway: O-succinyl-L-homoserine from L-homoserine
Step 1 of 1: homoserine O-succinyltransferase (EC 2.3.1.46). Genes: metX (SAOR_03775, A0A423PUA4)
  L-homoserine + succinyl-CoA = O-succinyl-L-homoserine + CoA [RHEA:22008]

Sub-pathway: L-homocysteine from O-succinyl-L-homoserine
Step 1 of 1. Genes: metZ (SAOR_08620, A0A423PPB0)
  O-succinyl-L-homoserine + hydrogen sulfide = L-homocysteine + succinate [RHEA:27826]

Sub-pathway: L-methionine from L-homocysteine (MetE route)
Step 1 of 1: 5-methyltetrahydropteroyltriglutamate--homocysteine S-methyltransferase (EC 2.1.1.14). Genes: metE (SAOR_14860, A0A423PFV6)
  5-methyltetrahydropteroyltri-L-glutamate + L-homocysteine = tetrahydropteroyltri-L-glutamate + L-methionine [RHEA:21196]

Sub-pathway: L-methionine from L-homocysteine (MetH route)
Step 1 of 1: methionine synthase (EC 2.1.1.13). Genes: SAOR_16110 (A0A423PEF9)
  (6S)-5-methyl-5,6,7,8-tetrahydrofolate + L-homocysteine = (6S)-5,6,7,8-tetrahydrofolate + L-methionine [RHEA:11172]
